Organism: Sousa chinensis. Proteins placed by automatic annotation (unreviewed entries).

Member: ceramide glucosyltransferase (EC 2.4.1.80). Genes: DBR06_SOUSAS310116 (A0A484GM37)
  an N-acylsphing-4-enine + UDP-alpha-D-glucose = a beta-D-glucosyl-(1<->1')-N-acylsphing-4-enine + UDP + H(+) [RHEA:12088]
  N-(9Z-octadecenoyl)-sphing-4-enine + UDP-alpha-D-xylose = beta-D-xylosyl-(1<->1')-N-(9Z-octadecenoyl)-sphing-4-enine + UDP + H(+) [RHEA:70247]
  UDP-alpha-D-xylose + an N-acylsphing-4-enine = a beta-D-xylosyl-(1<->1')-N-acylsphing-4-enine + UDP + H(+) [RHEA:70243]
Member: sphingomyelin phosphodiesterase (EC 3.1.4.12). Genes: DBR06_SOUSAS110479 (A0A484GS78)
  a sphingomyelin + H2O = phosphocholine + an N-acylsphing-4-enine + H(+) [RHEA:19253]
  an N-(acyl)-sphingosylphosphocholine + H2O = an N-acyl-sphingoid base + phosphocholine + H(+) [RHEA:45300]
  1-O-octadecyl-sn-glycero-3-phosphocholine + H2O = 1-O-octadecyl-sn-glycerol + phosphocholine + H(+) [RHEA:39923]
  a sphingosylphosphocholine + H2O = a sphingoid base + phosphocholine + H(+) [RHEA:45296]
  1-hexadecanoyl-sn-glycero-3-phosphocholine + H2O = 1-hexadecanoyl-sn-glycerol + phosphocholine + H(+) [RHEA:41119]
  N-(hexadecanoyl)-sphing-4-enine-1-phosphocholine + H2O = N-hexadecanoylsphing-4-enine + phosphocholine + H(+) [RHEA:45644]
  N-(15Z-tetracosenoyl)sphing-4-enine-1-phosphocholine + H2O = N-(15Z-tetracosenoyl)-sphing-4-enine + phosphocholine + H(+) [RHEA:45320]
  N-(tetracosanoyl)-sphing-4-enine-1-phosphocholine + H2O = N-tetracosanoyl-sphing-4-enine + phosphocholine + H(+) [RHEA:45324]
Member: ceramidase (EC 3.5.1.23). Genes: DBR06_SOUSAS1810006 (A0A484H4S7)
  an N-acylsphing-4-enine + H2O = sphing-4-enine + a fatty acid [RHEA:20856]
  N-(9Z-octadecenoyl)-sphing-4-enine + H2O = sphing-4-enine + (9Z)-octadecenoate [RHEA:41299]
  an N-acylsphinganine + H2O = sphinganine + a fatty acid [RHEA:33551]
Member: sphingosine N-acyltransferase (EC 2.3.1.24). Genes: DBR06_SOUSAS1110140 (A0A484GJA3)
  sphing-4-enine + a fatty acyl-CoA = an N-acylsphing-4-enine + CoA + H(+) [RHEA:23768]
  sphinganine + octadecanoyl-CoA = N-(octadecanoyl)-sphinganine + CoA + H(+) [RHEA:36547]
  hexacosanoyl-CoA + sphinganine = N-hexacosanoylsphinganine + CoA + H(+) [RHEA:33351]
  eicosanoyl-CoA + sphinganine = N-eicosanoylsphinganine + CoA + H(+) [RHEA:36555]
  tetracosanoyl-CoA + sphinganine = N-tetracosanoylsphinganine + CoA + H(+) [RHEA:33591]
  docosanoyl-CoA + sphinganine = N-docosanoylsphinganine + CoA + H(+) [RHEA:36535]
  sphing-4-enine + octadecanoyl-CoA = N-octadecanoylsphing-4-enine + CoA + H(+) [RHEA:36691]

Pathway: sphingolipid metabolism (lipid metabolism) in Sousa chinensis.
